EMBL GEMs Mycoplasma hyorhinis SK76: Glycerophospholipid metabolism
Organism: Mycoplasma hyorhinis SK76
84 reactions and 8 genes.
The model file names no subsystems; reactions are grouped by the subsystem or pathway that their identifiers have in BiGG, VMH, KEGG or MetaCyc, so a group may be only a fragment of its pathway.

1. 2-acyl-glycerophospho-glycerol acyltransferase (n-C14:1) (2AGPGAT141)
   2-Acyl-sn-glycero-3-phosphoglycerol (n-C14:1) + ATP + Tetradecenoate (n-C14:1) -> AMP + Phosphatidylglycerol (ditetradec-7-enoyl, n-C14:1) + Diphosphate  (cytosol)

2. Acyl-(acyl carrier protein):phosphate acyltransferase (C12:0) (ACPPAT120)
   Dodecanoyl-ACP (n-C12:0ACP) + H+ + Phosphate -> Acyl carrier protein + Dodecanoly-phosphate (n-C12:0)  (cytosol)
   Genes: WP_015084228.1

3. Acyl-phosphate:glycerol-3-phosphate acyltransferase (C12:0) (APG3PAT120)
   Dodecanoly-phosphate (n-C12:0) + Glycerol 3-phosphate -> 1-dodecanoyl-sn-glycerol 3-phosphate + H+ + Phosphate  (cytosol)
   Genes: plsY [WP_015084187_1]

4. 1-tetradecanoyl-sn-glycerol 3-phosphate O-acyltransferase (n-C12:0) (AGPAT120), EC 2.3.1.51
   1-dodecanoyl-sn-glycerol 3-phosphate + Dodecanoyl-ACP (n-C12:0ACP) -> Acyl carrier protein + 1,2-didodecanoyl-sn-glycerol 3-phosphate  (cytosol)
   Genes: D2830_RS02190 [WP_013302238_1]

5. CDP-diacylglycerol synthetase (n-C12:0) (DASYN120), EC 2.7.7.41
   CTP + H+ + 1,2-didodecanoyl-sn-glycerol 3-phosphate -> CDP-1,2-didodecanoylglycerol + Diphosphate  (cytosol)
   Genes: WP_014335716.1 or WP_015083968.1

6. Phosphatidylglycerol synthase (n-C12:0) (PGSA120), EC 2.7.8.5
   CDP-1,2-didodecanoylglycerol + Glycerol 3-phosphate -> CMP + H+ + Phosphatidylglycerophosphate (didodecanoyl, n-C12:0)  (cytosol)
   Genes: pgsA [WP_014335510_1]

7. Phosphatidylglycerol phosphate phosphatase (n-C14:0) (PGPP120), EC 3.1.3.27
   H2O + Phosphatidylglycerophosphate (didodecanoyl, n-C12:0) -> Phosphatidylglycerol (didodecanoyl, n-C12:0) + Phosphate  (cytosol)

8. Acyl-(acyl carrier protein):phosphate acyltransferase (C14:0) (ACPPAT140)
   H+ + Myristoyl-ACP (n-C14:0ACP) + Phosphate -> Acyl carrier protein + Tetradecanoyl-phosphate (n-C14:0)  (cytosol)
   Genes: WP_015084228.1

9. Acyl-phosphate:glycerol-3-phosphate acyltransferase (C14:0) (APG3PAT140)
   Glycerol 3-phosphate + Tetradecanoyl-phosphate (n-C14:0) -> 1-tetradecanoyl-sn-glycerol 3-phosphate + H+ + Phosphate  (cytosol)
   Genes: plsY [WP_015084187_1]

10. 1-tetradecanoyl-sn-glycerol 3-phosphate O-acyltransferase (n-C14:0) (AGPAT140), EC 2.3.1.51
   1-tetradecanoyl-sn-glycerol 3-phosphate + Myristoyl-ACP (n-C14:0ACP) -> Acyl carrier protein + 1,2-ditetradecanoyl-sn-glycerol 3-phosphate  (cytosol)
   Genes: D2830_RS02190 [WP_013302238_1]

11. CDP-diacylglycerol synthetase (n-C14:0) (DASYN140), EC 2.7.7.41
   CTP + H+ + 1,2-ditetradecanoyl-sn-glycerol 3-phosphate -> CDP-1,2-ditetradecanoylglycerol + Diphosphate  (cytosol)
   Genes: WP_014335716.1 or WP_015083968.1

12. Phosphatidylglycerol synthase (n-C14:0) (PGSA140)
   CDP-1,2-ditetradecanoylglycerol + Glycerol 3-phosphate -> CMP + H+ + Phosphatidylglycerophosphate (ditetradecanoyl, n-C14:0)  (cytosol)
   Genes: pgsA [WP_014335510_1]

13. Phosphatidylglycerol phosphate phosphatase (n-C14:0) (PGPP140)
   H2O + Phosphatidylglycerophosphate (ditetradecanoyl, n-C14:0) -> Phosphatidylglycerol (ditetradecanoyl, n-C14:0) + Phosphate  (cytosol)

14. Acyl-(acyl carrier protein):phosphate acyltransferase (C16:0) (ACPPAT160)
   H+ + Palmitoyl-ACP (n-C16:0ACP) + Phosphate -> Acyl carrier protein + Hexadecanoyl-phosphate (n-C16:0)  (cytosol)
   Genes: WP_015084228.1

15. Acyl-phosphate:glycerol-3-phosphate acyltransferase (C16:0) (APG3PAT160)
   Glycerol 3-phosphate + Hexadecanoyl-phosphate (n-C16:0) -> 1-hexadecanoyl-sn-glycerol 3-phosphate + H+ + Phosphate  (cytosol)
   Genes: plsY [WP_015084187_1]

16. 1-hexadecanoyl-sn-glycerol 3-phosphate O-acyltransferase (n-C16:0) (AGPAT160), EC 2.3.1.51
   1-hexadecanoyl-sn-glycerol 3-phosphate + Palmitoyl-ACP (n-C16:0ACP) -> Acyl carrier protein + 1,2-dihexadecanoyl-sn-glycerol 3-phosphate  (cytosol)
   Genes: D2830_RS02190 [WP_013302238_1]

17. CDP-diacylglycerol synthetase (n-C16:0) (DASYN160), EC 2.7.7.41
   CTP + H+ + 1,2-dihexadecanoyl-sn-glycerol 3-phosphate -> CDP-1,2-dihexadecanoylglycerol + Diphosphate  (cytosol)
   Genes: WP_014335716.1 or WP_015083968.1

18. Phosphatidylglycerol synthase (n-C16:0) (PGSA160), EC 2.7.8.5
   CDP-1,2-dihexadecanoylglycerol + Glycerol 3-phosphate -> CMP + H+ + Phosphatidylglycerophosphate (dihexadecanoyl, n-C16:0)  (cytosol)
   Genes: pgsA [WP_014335510_1]

19. Phosphatidylglycerol phosphate phosphatase (n-C16:0) (PGPP160), EC 3.1.3.27
   H2O + Phosphatidylglycerophosphate (dihexadecanoyl, n-C16:0) -> Phosphatidylglycerol (dihexadecanoyl, n-C16:0) + Phosphate  (cytosol)

20. Acyl-(acyl carrier protein):phosphate acyltransferase (C16:1) (ACPPAT161)
   H+ + Cis-hexadec-9-enoyl-[acyl-carrier protein] (n-C16:1) + Phosphate -> Acyl carrier protein + Hexadecanoyl-phosphate (n-C16:1)  (cytosol)
   Genes: WP_015084228.1

21. Acyl-phosphate:glycerol-3-phosphate acyltransferase (C16:1) (APG3PAT161)
   Glycerol 3-phosphate + Hexadecanoyl-phosphate (n-C16:1) -> 1-hexadec-9-enoyl-sn-glycerol 3-phosphate + H+ + Phosphate  (cytosol)
   Genes: plsY [WP_015084187_1]

22. 1-hexadec-7-enoyl-sn-glycerol 3-phosphate O-acyltransferase (n-C16:1) (AGPAT161), EC 2.3.1.51
   1-hexadec-9-enoyl-sn-glycerol 3-phosphate + Cis-hexadec-9-enoyl-[acyl-carrier protein] (n-C16:1) -> Acyl carrier protein + 1,2-dihexadec-9-enoyl-sn-glycerol 3-phosphate  (cytosol)
   Genes: D2830_RS02190 [WP_013302238_1]

23. CDP-diacylglycerol synthetase (n-C16:1) (DASYN161), EC 2.7.7.41
   CTP + H+ + 1,2-dihexadec-9-enoyl-sn-glycerol 3-phosphate -> CDP-1,2-dihexadec-9-enoylglycerol + Diphosphate  (cytosol)
   Genes: WP_014335716.1 or WP_015083968.1

24. Phosphatidylglycerol synthase (n-C16:1) (PGSA161), EC 2.7.8.5
   CDP-1,2-dihexadec-9-enoylglycerol + Glycerol 3-phosphate -> CMP + H+ + Phosphatidylglycerophosphate (dihexadec-9-enoyl, n-C16:1)  (cytosol)
   Genes: pgsA [WP_014335510_1]

25. Phosphatidylglycerol phosphate phosphatase (n-C16:1) (PGPP161), EC 3.1.3.27
   H2O + Phosphatidylglycerophosphate (dihexadec-9-enoyl, n-C16:1) -> Phosphatidylglycerol (dihexadec-9-enoyl, n-C16:1) + Phosphate  (cytosol)

26. Acyl-(acyl carrier protein):phosphate acyltransferase (C18:0) (ACPPAT180)
   H+ + Octadecanoyl-ACP (n-C18:0ACP) + Phosphate -> Acyl carrier protein + Octadecanoyl-phosphate (n-C18:0)  (cytosol)
   Genes: WP_015084228.1

27. Acyl-phosphate:glycerol-3-phosphate acyltransferase (C18:0) (APG3PAT180)
   Glycerol 3-phosphate + Octadecanoyl-phosphate (n-C18:0) -> 1-octadecanoyl-sn-glycerol 3-phosphate + H+ + Phosphate  (cytosol)
   Genes: plsY [WP_015084187_1]

28. 1-octadecanoyl-sn-glycerol 3-phosphate O-acyltransferase (n-C18:0) (AGPAT180), EC 2.3.1.51
   1-octadecanoyl-sn-glycerol 3-phosphate + Octadecanoyl-ACP (n-C18:0ACP) -> Acyl carrier protein + 1,2-dioctadecanoyl-sn-glycerol 3-phosphate  (cytosol)
   Genes: D2830_RS02190 [WP_013302238_1]

29. CDP-diacylglycerol synthetase (n-C18:0) (DASYN180), EC 2.7.7.41
   CTP + H+ + 1,2-dioctadecanoyl-sn-glycerol 3-phosphate -> CDP-1,2-dioctadecanoylglycerol + Diphosphate  (cytosol)
   Genes: WP_014335716.1 or WP_015083968.1

30. Phosphatidylglycerol synthase (n-C18:0) (PGSA180), EC 2.7.8.5
   CDP-1,2-dioctadecanoylglycerol + Glycerol 3-phosphate -> CMP + H+ + Phosphatidylglycerophosphate (dioctadecanoyl, n-C18:0)  (cytosol)
   Genes: pgsA [WP_014335510_1]

31. Phosphatidylglycerol phosphate phosphatase (n-C18:0) (PGPP180), EC 3.1.3.27
   H2O + Phosphatidylglycerophosphate (dioctadecanoyl, n-C18:0) -> Phosphatidylglycerol (dioctadecanoyl, n-C18:0) + Phosphate  (cytosol)

32. Acyl-(acyl carrier protein):phosphate acyltransferase (C18:1) (ACPPAT181)
   H+ + Cis-octadec-11-enoyl-[acyl-carrier protein] (n-C18:1) + Phosphate -> Acyl carrier protein + Octadecanoyl-phosphate (n-C18:1)  (cytosol)
   Genes: WP_015084228.1

33. Acyl-phosphate:glycerol-3-phosphate acyltransferase (C18:1) (APG3PAT181)
   Glycerol 3-phosphate + Octadecanoyl-phosphate (n-C18:1) -> 1-octadec-11-enoyl-sn-glycerol 3-phosphate + H+ + Phosphate  (cytosol)
   Genes: plsY [WP_015084187_1]

34. 1-octadec-7-enoyl-sn-glycerol 3-phosphate O-acyltransferase (n-C18:1) (AGPAT181), EC 2.3.1.51
   1-octadec-11-enoyl-sn-glycerol 3-phosphate + Cis-octadec-11-enoyl-[acyl-carrier protein] (n-C18:1) -> Acyl carrier protein + 1,2-dioctadec-11-enoyl-sn-glycerol 3-phosphate  (cytosol)
   Genes: D2830_RS02190 [WP_013302238_1]

35. CDP-diacylglycerol synthetase (n-C18:1) (DASYN181), EC 2.7.7.41
   CTP + H+ + 1,2-dioctadec-11-enoyl-sn-glycerol 3-phosphate -> CDP-1,2-dioctadec-11-enoylglycerol + Diphosphate  (cytosol)
   Genes: WP_014335716.1 or WP_015083968.1

36. Phosphatidylglycerol synthase (n-C18:1) (PGSA181), EC 2.7.8.5
   CDP-1,2-dioctadec-11-enoylglycerol + Glycerol 3-phosphate -> CMP + H+ + Phosphatidylglycerophosphate (dioctadec-11-enoyl, n-C18:1)  (cytosol)
   Genes: pgsA [WP_014335510_1]

37. Phosphatidylglycerol phosphate phosphatase (n-C18:1) (PGPP181), EC 3.1.3.27
   H2O + Phosphatidylglycerophosphate (dioctadec-11-enoyl, n-C18:1) -> Phosphatidylglycerol (dioctadec-11-enoyl, n-C18:1) + Phosphate  (cytosol)

38. Lysophospholipase L2 (2-acylglycerophosphotidate, n-C12:0) (LPLIPAL2A120), EC 3.1.1.5
   2-dodecanoyl-sn-glycerol 3-phosphate + H2O -> Dodecanoate (n-C12:0) + Glycerol 3-phosphate + 2 H+  (cytosol)

39. 2-acyl-glycerophospho-ethanolamine acyltransferase (n-C12:0) (2AGPEAT120)
   2-Acyl-sn-glycero-3-phosphoethanolamine (n-C12:0) + ATP + Dodecanoate (n-C12:0) -> AMP + Phosphatidylethanolamine (didodecanoyl, n-C12:0) + Diphosphate  (cytosol)

40. Glycerol-3-phosphate acyltransferase (C12:0) (G3PAT120), EC 2.3.1.15
   Dodecanoyl-ACP (n-C12:0ACP) + Glycerol 3-phosphate -> 1-dodecanoyl-sn-glycerol 3-phosphate + Acyl carrier protein  (cytosol)
   Genes: WP_015084228.1

41. Glycerol-3-phosphate acyltransferase (C14:0) (G3PAT140), EC 2.3.1.15
   Glycerol 3-phosphate + Myristoyl-ACP (n-C14:0ACP) -> 1-tetradecanoyl-sn-glycerol 3-phosphate + Acyl carrier protein  (cytosol)
   Genes: WP_015084228.1

42. Glycerol-3-phosphate acyltransferase (C16:0) (G3PAT160), EC 2.3.1.15
   Glycerol 3-phosphate + Palmitoyl-ACP (n-C16:0ACP) -> 1-hexadecanoyl-sn-glycerol 3-phosphate + Acyl carrier protein  (cytosol)
   Genes: plsY [WP_015084187_1] or WP_015084228.1

43. Glycerol-3-phosphate acyltransferase (C16:1) (G3PAT161), EC 2.3.1.15
   Glycerol 3-phosphate + Cis-hexadec-9-enoyl-[acyl-carrier protein] (n-C16:1) -> 1-hexadec-9-enoyl-sn-glycerol 3-phosphate + Acyl carrier protein  (cytosol)
   Genes: plsY [WP_015084187_1] or WP_015084228.1

44. Glycerol-3-phosphate acyltransferase (C18:0) (G3PAT180), EC 2.3.1.15
   Glycerol 3-phosphate + Octadecanoyl-ACP (n-C18:0ACP) -> 1-octadecanoyl-sn-glycerol 3-phosphate + Acyl carrier protein  (cytosol)
   Genes: plsY [WP_015084187_1] or WP_015084228.1

45. Glycerol-3-phosphate acyltransferase (C18:1) (G3PAT181), EC 2.3.1.15
   Glycerol 3-phosphate + Cis-octadec-11-enoyl-[acyl-carrier protein] (n-C18:1) -> 1-octadec-11-enoyl-sn-glycerol 3-phosphate + Acyl carrier protein  (cytosol)
   Genes: plsY [WP_015084187_1] or WP_015084228.1

46. Glycerol-3-phosphate dehydrogenase (NAD) (G3PD1), EC 1.1.1.94
   Glycerol 3-phosphate + Nicotinamide adenine dinucleotide <-> Dihydroxyacetone phosphate + H+ + Nicotinamide adenine dinucleotide - reduced  (cytosol)
   Genes: glpO [WP_014335530_1]

47. Lysophospholipase L2 (2-acylglycerophosphotidate, n-C14:0) (LPLIPAL2A140), EC 3.1.1.5
   2-tetradecanoyl-sn-glycerol 3-phosphate + H2O -> Glycerol 3-phosphate + 2 H+ + Tetradecanoate (n-C14:0)  (cytosol)

48. 2-acyl-glycerophospho-ethanolamine acyltransferase (n-C14:0) (2AGPEAT140)
   2-Acyl-sn-glycero-3-phosphoethanolamine (n-C14:0) + ATP + Tetradecanoate (n-C14:0) -> AMP + Phosphatidylethanolamine (ditetradecanoyl, n-C14:0) + Diphosphate  (cytosol)

49. Lysophospholipase L2 (2-acylglycerophosphotidate, n-C16:0) (LPLIPAL2A160), EC 3.1.1.5
   2-hexadecanoyl-sn-glycerol 3-phosphate + H2O -> Glycerol 3-phosphate + 2 H+ + Hexadecanoate (n-C16:0)  (cytosol)

50. 2-acyl-glycerophospho-ethanolamine acyltransferase (n-C16:0) (2AGPEAT160), EC 2.3.1.40
   2-Acyl-sn-glycero-3-phosphoethanolamine (n-C16:0) + ATP + Hexadecanoate (n-C16:0) -> AMP + Phosphatidylethanolamine (dihexadecanoyl, n-C16:0) + Diphosphate  (cytosol)

51. Lysophospholipase L2 (2-acylglycerophosphotidate, n-C16:1) (LPLIPAL2A161)
   2-hexadec-9-enoyl-sn-glycerol 3-phosphate + H2O -> Glycerol 3-phosphate + 2 H+ + Hexadecenoate (n-C16:1)  (cytosol)

52. 2-acyl-glycerophospho-ethanolamine acyltransferase (n-C16:1) (2AGPEAT161)
   2-Acyl-sn-glycero-3-phosphoethanolamine (n-C16:1) + ATP + Hexadecenoate (n-C16:1) -> AMP + Phosphatidylethanolamine (dihexadec-9enoyl, n-C16:1) + Diphosphate  (cytosol)

53. Lysophospholipase L2 (2-acylglycerophosphotidate, n-C18:0) (LPLIPAL2A180), EC 3.1.1.5
   2-octadecanoyl-sn-glycerol 3-phosphate + H2O -> Glycerol 3-phosphate + 2 H+ + Octadecanoate (n-C18:0)  (cytosol)

54. 2-acyl-glycerophospho-ethanolamine acyltransferase (n-C18:0) (2AGPEAT180), EC 2.3.1.40
   2-Acyl-sn-glycero-3-phosphoethanolamine (n-C18:0) + ATP + Octadecanoate (n-C18:0) -> AMP + Phosphatidylethanolamine (dioctadecanoyl, n-C18:0) + Diphosphate  (cytosol)

55. Lysophospholipase L2 (2-acylglycerophosphotidate, n-C18:1) (LPLIPAL2A181)
   2-octadec-11-enoyl-sn-glycerol 3-phosphate + H2O -> Glycerol 3-phosphate + 2 H+ + Octadecenoate (n-C18:1)  (cytosol)

56. 2-acyl-glycerophospho-ethanolamine acyltransferase (n-C18:1) (2AGPEAT181)
   2-Acyl-sn-glycero-3-phosphoethanolamine (n-C18:1) + ATP + Octadecenoate (n-C18:1) -> AMP + Phosphatidylethanolamine (dioctadec-11-enoyl, n-C18:1) + Diphosphate  (cytosol)

57. Lysophospholipase L2 (2-acylglycerophosphoglycerol, n-C12:0) (LPLIPAL2G120)
   2-Acyl-sn-glycero-3-phosphoglycerol (n-C12:0) + H2O -> Dodecanoate (n-C12:0) + Glycerophosphoglycerol + H+  (cytosol)

58. Glycerophosphodiester phosphodiesterase (Glycerophosphoglycerol) (GPDDA4), EC 3.1.4.46
   Glycerophosphoglycerol + H2O -> Glycerol + Glycerol 3-phosphate + H+  (cytosol)
   Genes: D2830_RS01375 [WP_013302092_1]

59. Lysophospholipase L2 (2-acylglycerophosphoglycerol, n-C14:0) (LPLIPAL2G140)
   2-Acyl-sn-glycero-3-phosphoglycerol (n-C14:0) + H2O -> Glycerophosphoglycerol + H+ + Tetradecanoate (n-C14:0)  (cytosol)

60. Lysophospholipase L2 (2-acylglycerophosphoglycerol, n-C16:1) (LPLIPAL2G161)
   2-Acyl-sn-glycero-3-phosphoglycerol (n-C16:1) + H2O -> Glycerophosphoglycerol + H+ + Hexadecenoate (n-C16:1)  (cytosol)

61. Lysophospholipase L2 (2-acylglycerophosphoglycerol, n-C18:1) (LPLIPAL2G181)
   2-Acyl-sn-glycero-3-phosphoglycerol (n-C18:1) + H2O -> Glycerophosphoglycerol + H+ + Octadecenoate (n-C18:1)  (cytosol)

62. Phospholipase A1 (phosphatidate, n-C12:0) (periplasm) (PLIPA1A120pp), EC 3.1.1.32
   H2O + 1,2-didodecanoyl-sn-glycerol 3-phosphate -> 2-dodecanoyl-sn-glycerol 3-phosphate + Dodecanoate (n-C12:0)  (periplasm)

63. Phospholipase A1 (phosphatidate, n-C14:0) (periplasm) (PLIPA1A140pp), EC 3.1.1.32
   H2O + 1,2-ditetradecanoyl-sn-glycerol 3-phosphate -> 2-tetradecanoyl-sn-glycerol 3-phosphate + Tetradecanoate (n-C14:0)  (periplasm)

64. Phospholipase A1 (phosphatidate, n-C16:0) (periplasm) (PLIPA1A160pp), EC 3.1.1.32
   H2O + 1,2-dihexadecanoyl-sn-glycerol 3-phosphate -> 2-hexadecanoyl-sn-glycerol 3-phosphate + Hexadecanoate (n-C16:0)  (periplasm)

65. Phospholipase A1 (phosphatidate, n-C16:1) (periplasm) (PLIPA1A161pp)
   H2O + 1,2-dihexadec-9-enoyl-sn-glycerol 3-phosphate -> 2-hexadec-9-enoyl-sn-glycerol 3-phosphate + Hexadecenoate (n-C16:1)  (periplasm)

66. Phospholipase A1 (phosphatidate, n-C18:0) (periplasm) (PLIPA1A180pp), EC 3.1.1.32
   H2O + 1,2-dioctadecanoyl-sn-glycerol 3-phosphate -> 2-octadecanoyl-sn-glycerol 3-phosphate + Octadecanoate (n-C18:0)  (periplasm)

67. Phospholipase A1 (phosphatidate, n-C18:1) (periplasm) (PLIPA1A181pp)
   H2O + 1,2-dioctadec-11-enoyl-sn-glycerol 3-phosphate -> 2-octadec-11-enoyl-sn-glycerol 3-phosphate + Octadecenoate (n-C18:1)  (periplasm)

68. Phospholipase A1 (phosphatidylethanolamine, n-C12:0) (periplasm) (PLIPA1E120pp)
   H2O + Phosphatidylethanolamine (didodecanoyl, n-C12:0) -> 2-Acyl-sn-glycero-3-phosphoethanolamine (n-C12:0) + Dodecanoate (n-C12:0) + H+  (periplasm)

69. Phospholipase A1 (phosphatidylethanolamine, n-C14:0) (periplasm) (PLIPA1E140pp)
   H2O + Phosphatidylethanolamine (ditetradecanoyl, n-C14:0) -> 2-Acyl-sn-glycero-3-phosphoethanolamine (n-C14:0) + H+ + Tetradecanoate (n-C14:0)  (periplasm)

70. Phospholipase A1 (phosphatidylethanolamine, n-C16:0) (periplasm) (PLIPA1E160pp), EC 3.1.1.32
   H2O + Phosphatidylethanolamine (dihexadecanoyl, n-C16:0) -> 2-Acyl-sn-glycero-3-phosphoethanolamine (n-C16:0) + H+ + Hexadecanoate (n-C16:0)  (periplasm)

71. Phospholipase A1 (phosphatidylethanolamine, n-C16:1) (periplasm) (PLIPA1E161pp)
   H2O + Phosphatidylethanolamine (dihexadec-9enoyl, n-C16:1) -> 2-Acyl-sn-glycero-3-phosphoethanolamine (n-C16:1) + H+ + Hexadecenoate (n-C16:1)  (periplasm)

72. Phospholipase A1 (phosphatidylethanolamine, n-C18:0) (periplasm) (PLIPA1E180pp), EC 3.1.1.32
   H2O + Phosphatidylethanolamine (dioctadecanoyl, n-C18:0) -> 2-Acyl-sn-glycero-3-phosphoethanolamine (n-C18:0) + H+ + Octadecanoate (n-C18:0)  (periplasm)

73. Phospholipase A1 (phosphatidylethanolamine, n-C18:1) (periplasm) (PLIPA1E181pp)
   H2O + Phosphatidylethanolamine (dioctadec-11-enoyl, n-C18:1) -> 2-Acyl-sn-glycero-3-phosphoethanolamine (n-C18:1) + H+ + Octadecenoate (n-C18:1)  (periplasm)

74. Phospholipase A1 (phosphatidylglycerol, n-C12:0) (periplasm) (PLIPA1G120pp)
   H2O + Phosphatidylglycerol (didodecanoyl, n-C12:0) -> 2-Acyl-sn-glycero-3-phosphoglycerol (n-C12:0) + Dodecanoate (n-C12:0) + H+  (periplasm)

75. Phospholipase A1 (phosphatidylglycerol, n-C14:0) (periplasm) (PLIPA1G140pp)
   H2O + Phosphatidylglycerol (ditetradecanoyl, n-C14:0) -> 2-Acyl-sn-glycero-3-phosphoglycerol (n-C14:0) + H+ + Tetradecanoate (n-C14:0)  (periplasm)

76. Phospholipase A1 (phosphatidylglycerol, n-C14:1) (periplasm) (PLIPA1G141pp)
   H2O + Phosphatidylglycerol (ditetradec-7-enoyl, n-C14:1) -> 2-Acyl-sn-glycero-3-phosphoglycerol (n-C14:1) + H+ + Tetradecenoate (n-C14:1)  (periplasm)

77. Phospholipase A1 (phosphatidylglycerol, n-C16:1) (periplasm) (PLIPA1G161pp)
   H2O + Phosphatidylglycerol (dihexadec-9-enoyl, n-C16:1) -> 2-Acyl-sn-glycero-3-phosphoglycerol (n-C16:1) + H+ + Hexadecenoate (n-C16:1)  (periplasm)

78. Phospholipase A1 (phosphatidylglycerol, n-C18:1) (periplasm) (PLIPA1G181pp)
   H2O + Phosphatidylglycerol (dioctadec-11-enoyl, n-C18:1) -> 2-Acyl-sn-glycero-3-phosphoglycerol (n-C18:1) + H+ + Octadecenoate (n-C18:1)  (periplasm)

79. Phospholipase A2 (phosphatidylglycerol, n-C16:0) (periplasm) (PLIPA2G160pp)
   H2O + Phosphatidylglycerol (dihexadecanoyl, n-C16:0) -> 1-Acyl-sn-glycero-3-phosphoglycerol (n-C16:0) + H+ + Hexadecanoate (n-C16:0)  (periplasm)

80. Lysophospholipase L1 (2-acylglycerophosphoglycerol, n-C16:0) (periplasm) (LPLIPAL1G160pp)
   1-Acyl-sn-glycero-3-phosphoglycerol (n-C16:0) + H2O -> Glycerophosphoglycerol + H+ + Hexadecanoate (n-C16:0)  (periplasm)

81. Phospholipase A2 (phosphatidylglycerol, n-C18:0) (periplasm) (PLIPA2G180pp)
   H2O + Phosphatidylglycerol (dioctadecanoyl, n-C18:0) -> 1-Acyl-sn-glycero-3-phosphoglycerol (n-C18:0) + H+ + Octadecanoate (n-C18:0)  (periplasm)

82. Lysophospholipase L1 (2-acylglycerophosphoglycerol, n-C18:0) (periplasm) (LPLIPAL1G180pp)
   1-Acyl-sn-glycero-3-phosphoglycerol (n-C18:0) + H2O -> Glycerophosphoglycerol + H+ + Octadecanoate (n-C18:0)  (periplasm)

83. CDP-Diacylglycerol pyrophostatase (n-C14:1) (CDAPPA141), EC 3.6.1.26
   CDP-1,2-ditetradec-7-enoylglycerol + H2O -> CMP + 2 H+ + 1,2-ditetradec-7-enoyl-sn-glycerol 3-phosphate  (cytosol)

84. CDP-diacylglycerol synthetase (n-C14:1) (DASYN141), EC 2.7.7.41
   CTP + H+ + 1,2-ditetradec-7-enoyl-sn-glycerol 3-phosphate -> CDP-1,2-ditetradec-7-enoylglycerol + Diphosphate  (cytosol)
   Genes: WP_014335716.1